# Methane metabolism - Salmonella sp. SSDFZ69
KEGG pathway salz00680
Organism: Salmonella sp. SSDFZ69 (Prokaryotes > Bacteria > Enterobacteria > Salmonella)
The steps and any description are KEGG's general ones. This genome's genes are matched to them by orthology.
Class: Metabolism > Energy metabolism

Methane is metabolized principally by methanotrophs and methanogens in the global carbon cycle. Methanotrophs consume methane as the only source of carbon, while methanogens produce methane as a metabolic byproduct. Methylotrophs, which are microorganisms that can obtain energy for growth by oxidizing one-carbon compounds, such as methanol and methane, are situated between methanotrophs and methanogens. Methanogens can obtain energy for growth by converting a limited number of substrates to methane under anaerobic conditions. Three types of methanogenic pathways are known: CO2 to methane, methanol to methane, and acetate to methane. Methanogens use 2-mercaptoethanesulfonate (CoM; coenzyme M) as the terminal methyl carrier in methanogenesis and have four enzymes for CoM biosynthesis. Coenzyme B-Coenzyme M heterodisulfide reductase (Hdr), requiring for the final reaction steps of methanogenic pathway, is divided into two types: cytoplasmic HdrABC in most methanogens and membrane-bound HdrED in Methanosarcina species. In methanotrophs and methyltrophs methane is oxidized to form formaldehyde, which is at the diverging point for further oxidation to CO2 for energy source and assimilation for biosynthesis. There are three pathways that convert formaldehyde to C2 or C3 compounds: serine pathway, ribulose monophosphate pathway, and xylulose monophosphate pathway. The first two pathways are found in prokaryotes and the third is found in yeast. As a special case of methylotrophs, various amines can be used as carbon sources in trimethylamine metabolism.

Serine biosynthesis, glycerate-3P => serine (module M00020, complete in this genome)
1) 3-Phospho-D-glycerate => 3-Phosphonooxypyruvate. 3-Phospho-D-glycerate + NAD+ <=> 3-Phosphonooxypyruvate + NADH + H+ (R01513, EC 1.1.1.95). Catalysed by D-3-phosphoglycerate dehydrogenase / 2-oxoglutarate reductase: EOS98_04085.
2) 3-Phosphonooxypyruvate => O-Phospho-L-serine. O-Phospho-L-serine + 2-Oxoglutarate <=> 3-Phosphonooxypyruvate + L-Glutamate (R04173, EC 2.6.1.52). Catalysed by phosphoserine aminotransferase: serC (EOS98_14485).
3) O-Phospho-L-serine => L-Serine. O-Phospho-L-serine + H2O <=> L-Serine + Orthophosphate (R00582, EC 3.1.3.3). Catalysed by phosphoserine phosphatase: EOS98_19355.

Formaldehyde assimilation, ribulose monophosphate pathway (module M00345, partly present)
1) D-Ribulose 5-phosphate + Formaldehyde => D-arabino-Hex-3-ulose 6-phosphate. Reaction R05338. No gene is listed for this step.
2) D-arabino-Hex-3-ulose 6-phosphate <=> D-Fructose 6-phosphate (R05339, EC 5.3.1.27). Catalysed by 6-phospho-3-hexuloisomerase: EOS98_20670.
3) D-Fructose 6-phosphate => D-Fructose 1,6-bisphosphate. ATP + D-Fructose 6-phosphate <=> ADP + D-Fructose 1,6-bisphosphate (R00756, EC 2.7.1.11). Catalysed by 6-phosphofructokinase 1: EOS98_22000; 6-phosphofructokinase 2: pfkB (EOS98_12835).
4) D-Fructose 1,6-bisphosphate <=> D-Glyceraldehyde 3-phosphate. D-Fructose 1,6-bisphosphate <=> Glycerone phosphate + D-Glyceraldehyde 3-phosphate (R01068, EC 4.1.2.13). Catalysed by fructose-bisphosphate aldolase, class II: EOS98_04035; fructose-bisphosphate aldolase, class I: EOS98_08265.

Further reactions
Glycine => L-Serine. 5,10-Methylenetetrahydrofolate + Glycine + H2O <=> Tetrahydrofolate + L-Serine (R00945, EC 2.1.2.1). Catalysed by glycine hydroxymethyltransferase: EOS98_06170.
2-Phospho-D-glycerate <=> Phosphoenolpyruvate. 2-Phospho-D-glycerate <=> Phosphoenolpyruvate + H2O (R00658, EC 4.2.1.11). Catalysed by enolase 1/2/3: EOS98_04725.
Phosphoenolpyruvate => Oxaloacetate. Orthophosphate + Oxaloacetate <=> H2O + Phosphoenolpyruvate + CO2 (R00345, EC 4.1.1.31). Catalysed by phosphoenolpyruvate carboxylase: EOS98_21745.
Oxaloacetate => (S)-Malate. (S)-Malate + NAD+ <=> Oxaloacetate + NADH + H+ (R00342, EC 1.1.1.37). Catalysed by malate dehydrogenase: EOS98_02490.
Acetate <=> Acetyl phosphate. ATP + Acetate <=> ADP + Acetyl phosphate (R00315, EC 2.7.2.1). Catalysed by acetate kinase: EOS98_07335.
Acetyl phosphate <=> Acetyl-CoA. Acetyl-CoA + Orthophosphate <=> CoA + Acetyl phosphate (R00230, EC 2.3.1.8). Catalysed by phosphate acetyltransferase: EOS98_07330.
Acetate <=> Acetyl-CoA. ATP + Acetate + CoA <=> AMP + Diphosphate + Acetyl-CoA (R00235, EC 6.2.1.1). Catalysed by acetyl-CoA synthetase: acs (EOS98_20940).
(2R)-3-Sulfolactate => 3-Sulfopyruvate. (2R)-3-Sulfolactate + NAD+ <=> 3-Sulfopyruvate + NADH + H+ (R07136, EC 1.1.1.37). Catalysed by malate dehydrogenase: EOS98_02490.
D-Fructose 1,6-bisphosphate => D-Fructose 6-phosphate. D-Fructose 1,6-bisphosphate + H2O <=> D-Fructose 6-phosphate + Orthophosphate (R00762, EC 3.1.3.11). Catalysed by fructose-1,6-bisphosphatase II: glpX (EOS98_21885); fructose-1,6-bisphosphatase I: EOS98_20160.
L-Serine => 5,10-Methylenetetrahydromethanopterin. L-Serine + 5,6,7,8-Tetrahydromethanopterin <=> 5,10-Methylenetetrahydromethanopterin + Glycine + H2O (R09099, EC 2.1.2.1). Catalysed by glycine hydroxymethyltransferase: EOS98_06170.
2-Phospho-D-glycerate <=> 3-Phospho-D-glycerate (R01518, EC 5.4.2.11, 5.4.2.12). Catalysed by 2,3-bisphosphoglycerate-dependent phosphoglycerate mutase: EOS98_15315; 2,3-bisphosphoglycerate-independent phosphoglycerate mutase: EOS98_00715; 2,3-bisphosphoglycerate-dependent phosphoglycerate mutase: gpmB (EOS98_19315).
Formate => CO2. Formate + NAD+ <=> H+ + CO2 + NADH (R00519, EC 1.17.1.9). Catalysed by formate dehydrogenase major subunit: EOS98_22130, fdnG (EOS98_22135); formate dehydrogenase iron-sulfur subunit: fdxH (EOS98_22140); formate dehydrogenase subunit gamma: EOS98_22145.
CO2 => Formate. CO2 + Hydrogen <=> Formate (R12754, EC 1.17.98.5). Catalysed by formate dehydrogenase (hydrogenase) / hydrogen-dependent carbon dioxide reductase: EOS98_20885.
Pyruvate => Phosphoenolpyruvate. ATP + Pyruvate + H2O <=> AMP + Phosphoenolpyruvate + Orthophosphate (R00199, EC 2.7.9.2). Catalysed by pyruvate, water dikinase: EOS98_12725.
S-(Hydroxymethyl)glutathione => S-Formylglutathione. S-(Hydroxymethyl)glutathione + NAD+ <=> S-Formylglutathione + NADH + H+ (R06983, EC 1.1.1.284). Catalysed by S-(hydroxymethyl)glutathione dehydrogenase / alcohol dehydrogenase: EOS98_11220.
S-Formylglutathione => Formate. S-Formylglutathione + H2O <=> Formate + Glutathione (R00527, EC 3.1.2.12). Catalysed by S-formylglutathione hydrolase: fghA (EOS98_07995).
Trimethylamine N-oxide => Trimethylamine. Trimethylamine + 2 Ferricytochrome c + H2O <=> Trimethylamine N-oxide + 2 Ferrocytochrome c + 2 H+ (R02560, EC 1.7.2.3). Catalysed by trimethylamine-N-oxide reductase (cytochrome c): torA (EOS98_00075).

Other genes on the map
torC (EOS98_00070): pentaheme c-type cytochrome TorC [K03532]
torD (EOS98_00080): molecular chaperone TorD [K03533]

Compounds on the reference map, across all species
CO2; Pyruvate; Acetyl-CoA; Acetate; Oxaloacetate; Glycine; Glyoxylate; Formate; L-Serine; Formaldehyde; Phosphoenolpyruvate; L-Tyrosine; D-Fructose 6-phosphate; Tetrahydrofolate; Glycerone phosphate; D-Glyceraldehyde 3-phosphate; Methanol; 5,10-Methylenetetrahydrofolate; (S)-Malate; Hydroxypyruvate; Glycerone; 3-Phospho-D-glycerate; D-Ribulose 5-phosphate; Methylamine; Acetyl phosphate; D-Xylulose 5-phosphate; CO; D-Glycerate; 2-Oxoadipate; D-Fructose 1,6-bisphosphate; Tyramine; Dimethylamine; Trimethylamine; Sulfoacetaldehyde; 2-Phospho-D-glycerate; Methanofuran; Coenzyme F420; Formylmethanofuran; O-Phospho-L-serine; S-Formylglutathione; N-Methyl-L-glutamate; Reduced coenzyme F420; Trimethylamine N-oxide; 5,6,7,8-Tetrahydromethanopterin; 5-Formyl-5,6,7,8-tetrahydromethanopterin; Methane; 3-Phosphonooxypyruvate; Coenzyme M; 2-(Methylthio)ethanesulfonate; 5,10-Methenyltetrahydromethanopterin; L-Malyl-CoA; 5,10-Methylenetetrahydromethanopterin; 5-Methyl-5,6,7,8-tetrahydromethanopterin; Coenzyme B; 5-Amino-6-(1-D-ribitylamino)uracil; Coenzyme M 7-mercaptoheptanoylthreonine-phosphate heterodisulfide; 3-Sulfopyruvate; D-arabino-Hex-3-ulose 6-phosphate; (2R)-O-Phospho-3-sulfolactate; (2R)-3-Sulfolactate; S-(Hydroxymethyl)glutathione; (R)-(Homo)2-citrate; 2-Oxopimelate; 2-Oxosuberate; 7-Oxoheptanoic acid; 7-Mercaptoheptanoic acid; 7-Mercaptoheptanoylthreonine; (-)-threo-Iso(homo)2-citrate; (R)-(Homo)3-citrate; (-)-threo-Iso(homo)3-citrate; 5-Methyl-H4SPT; Tetrahydrosarcinapterin; Coenzyme F420-3; Coenzyme F420-1; Coenzyme F420-0; 7,8-Didemethyl-8-hydroxy-5-deazariboflavin; (2S)-Lactyl-2-diphospho-5'-guanosine; (2S)-2-Phospholactate; cis-(Homo)2-aconitate; cis-(Homo)3-aconitate; gamma-Glutamyltyramine; (5-Formylfuran-3-yl)methyl phosphate; [5-(Aminomethyl)furan-3-yl]methyl phosphate; [5-(Aminomethyl)furan-3-yl]methyl diphosphate; (4-{4-[2-(gamma-L-Glutamylamino)ethyl]phenoxymethyl}furan-2-yl)methanamine; 5-Amino-5-(4-hydroxybenzyl)-6-(D-ribitylimino)-5,6-dihydrouracil; Dehydro coenzyme F420-0; Enolpyruvoyl-2-diphospho-5'-guanosine

Modules complete in this genome
Serine biosynthesis, glycerate-3P => serine (M00020)

Related pathways
Glycolysis / Gluconeogenesis; Pentose phosphate pathway; Glycine, serine and threonine metabolism; Lysine biosynthesis; Glyoxylate and dicarboxylate metabolism; Riboflavin metabolism; Folate biosynthesis; Nitrogen metabolism; Sulfur metabolism
